Pathway: Citrate cycle (TCA cycle) - Burkholderia seminalis
KEGG pathway bsem00020
Organism: Burkholderia seminalis (Prokaryotes > Bacteria > Betaproteobacteria > Burkholderia)
The steps and any description are KEGG's general ones. This genome's genes are matched to them by orthology.
Class: Metabolism > Carbohydrate metabolism

The citrate cycle (TCA cycle, Krebs cycle) is an important aerobic pathway for the final steps of the oxidation of carbohydrates and fatty acids. The cycle starts with acetyl-CoA, the activated form of acetate, derived from glycolysis and pyruvate oxidation for carbohydrates and from beta oxidation of fatty acids. The two-carbon acetyl group in acetyl-CoA is transferred to the four-carbon compound of oxaloacetate to form the six-carbon compound of citrate. In a series of reactions two carbons in citrate are oxidized to CO2 and the reaction pathway supplies NADH for use in the oxidative phosphorylation and other metabolic processes. The pathway also supplies important precursor metabolites including 2-oxoglutarate. At the end of the cycle the remaining four-carbon part is transformed back to oxaloacetate. According to the genome sequence data, many organisms seem to lack genes for the full cycle, but contain genes for specific segments.

Citrate cycle (TCA cycle, Krebs cycle) (module M00009, complete in this genome):
1) Acetyl-CoA + Oxaloacetate <=> Citrate. Citrate + CoA <=> Acetyl-CoA + H2O + Oxaloacetate (R00351, EC 2.3.3.1). Catalysed by citrate synthase: WJ12_19650, gltA (WJ12_25100).
2) Citrate <=> Isocitrate. Citrate <=> cis-Aconitate + H2O (R01325, EC 4.2.1.3). Catalysed by aconitate hydratase: acnA (WJ12_25045), acnA (WJ12_20260); aconitate hydratase 2 / 2-methylisocitrate dehydratase: WJ12_29310. Then: Isocitrate <=> cis-Aconitate + H2O (R01900, EC 4.2.1.3). Catalysed by aconitate hydratase: acnA; aconitate hydratase 2 / 2-methylisocitrate dehydratase: WJ12_29310. Alternatively: Citrate <=> Isocitrate (R01324, EC 4.2.1.3). Catalysed by aconitate hydratase: acnA; aconitate hydratase 2 / 2-methylisocitrate dehydratase: WJ12_29310.
3) Isocitrate => 2-Oxoglutarate. Isocitrate + NADP+ <=> Oxalosuccinate + NADPH + H+ (R01899, EC 1.1.1.42). Catalysed by isocitrate dehydrogenase: WJ12_12685, WJ12_12690. Then: Oxalosuccinate <=> 2-Oxoglutarate + CO2 (R00268, EC 1.1.1.42). Catalysed by isocitrate dehydrogenase: WJ12_12685, WJ12_12690. Alternatively: Isocitrate + NADP+ <=> 2-Oxoglutarate + CO2 + NADPH + H+ (R00267, EC 1.1.1.42). Catalysed by isocitrate dehydrogenase: WJ12_12685, WJ12_12690.
4) 2-Oxoglutarate + Enzyme N6-(lipoyl)lysine => [Dihydrolipoyllysine-residue succinyltransferase] S-succinyldihydrolipoyllysine. 2-Oxoglutarate + Thiamin diphosphate <=> 3-Carboxy-1-hydroxypropyl-ThPP + CO2 (R00621, EC 1.2.4.2). Catalysed by 2-oxoglutarate dehydrogenase E1 component: sucA (WJ12_07435). Then: 3-Carboxy-1-hydroxypropyl-ThPP + Enzyme N6-(lipoyl)lysine <=> [Dihydrolipoyllysine-residue succinyltransferase] S-succinyldihydrolipoyllysine + Thiamin diphosphate (R03316, EC 1.2.4.2). Catalysed by 2-oxoglutarate dehydrogenase E1 component: sucA. Alternatively: 2-Oxoglutarate + Enzyme N6-(lipoyl)lysine <=> [Dihydrolipoyllysine-residue succinyltransferase] S-succinyldihydrolipoyllysine + CO2 (R01700, EC 1.2.4.2). Catalysed by 2-oxoglutarate dehydrogenase E1 component: sucA.
5) [Dihydrolipoyllysine-residue succinyltransferase] S-succinyldihydrolipoyllysine <=> Succinyl-CoA + Enzyme N6-(dihydrolipoyl)lysine. Succinyl-CoA + Enzyme N6-(dihydrolipoyl)lysine <=> CoA + [Dihydrolipoyllysine-residue succinyltransferase] S-succinyldihydrolipoyllysine (R02570, EC 2.3.1.61). Catalysed by 2-oxoglutarate dehydrogenase E2 component (dihydrolipoamide succinyltransferase): WJ12_07440.
6) Enzyme N6-(dihydrolipoyl)lysine <=> Enzyme N6-(lipoyl)lysine. Enzyme N6-(dihydrolipoyl)lysine + NAD+ <=> Enzyme N6-(lipoyl)lysine + NADH + H+ (R07618, EC 1.8.1.4). Catalysed by dihydrolipoyl dehydrogenase: WJ12_06080, WJ12_10760, WJ12_07445.
7) Succinyl-CoA <=> Succinate. ATP + Succinate + CoA <=> ADP + Orthophosphate + Succinyl-CoA (R00405, EC 6.2.1.5). Catalysed by succinyl-CoA synthetase alpha subunit: WJ12_13260; succinyl-CoA synthetase beta subunit: sucC (WJ12_13265). Alternatively: Succinyl-CoA + Acetate <=> Acetyl-CoA + Succinate (R10343, EC 2.8.3.18). Catalysed by succinyl-CoA:acetate CoA-transferase: WJ12_26110.
8) Succinate <=> Fumarate. Quinone + Succinate <=> Hydroquinone + Fumarate (R02164, EC 1.3.5.1). Catalysed by succinate dehydrogenase flavoprotein subunit: WJ12_25085; succinate dehydrogenase iron-sulfur subunit: sdhB (WJ12_25090), sdhB (WJ12_16835); succinate dehydrogenase cytochrome b subunit: WJ12_25075; succinate dehydrogenase membrane anchor subunit: WJ12_25080.
9) Fumarate <=> (S)-Malate. (S)-Malate <=> Fumarate + H2O (R01082, EC 4.2.1.2). Catalysed by fumarate hydratase, class I: WJ12_11100; fumarate hydratase, class II: WJ12_05070.
10) (S)-Malate => Oxaloacetate. (S)-Malate + NAD+ <=> Oxaloacetate + NADH + H+ (R00342, EC 1.1.1.37). Catalysed by malate dehydrogenase: WJ12_25065. Alternatively: (S)-Malate + Quinone <=> Oxaloacetate + Hydroquinone (R00361, EC 1.1.5.4). Catalysed by malate dehydrogenase (quinone): WJ12_21355.

Pyruvate oxidation, pyruvate => acetyl-CoA (module M00307, complete in this genome):
1) Pyruvate + Thiamin diphosphate => 2-(alpha-Hydroxyethyl)thiamine diphosphate. Pyruvate + Thiamin diphosphate <=> 2-(alpha-Hydroxyethyl)thiamine diphosphate + CO2 (R00014, EC 1.2.4.1). Catalysed by pyruvate dehydrogenase E1 component: WJ12_21895, aceE (WJ12_10770).
2) 2-(alpha-Hydroxyethyl)thiamine diphosphate + Enzyme N6-(lipoyl)lysine <=> [Dihydrolipoyllysine-residue acetyltransferase] S-acetyldihydrolipoyllysine + Thiamin diphosphate (R03270, EC 1.2.4.1). Catalysed by pyruvate dehydrogenase E1 component: WJ12_21895, aceE.
3) [Dihydrolipoyllysine-residue acetyltransferase] S-acetyldihydrolipoyllysine <=> Acetyl-CoA + Enzyme N6-(dihydrolipoyl)lysine. Acetyl-CoA + Enzyme N6-(dihydrolipoyl)lysine <=> CoA + [Dihydrolipoyllysine-residue acetyltransferase] S-acetyldihydrolipoyllysine (R02569, EC 2.3.1.12). Catalysed by pyruvate dehydrogenase E2 component (dihydrolipoyllysine-residue acetyltransferase): WJ12_10765, WJ12_09210.
- Alternative to steps 1-3: Pyruvate => Acetyl-CoA. Pyruvate + CoA + NAD+ <=> Acetyl-CoA + CO2 + NADH + H+ (R00209, EC 1.2.1.104). Catalysed by pyruvate dehydrogenase E1 component: WJ12_21895, aceE; dihydrolipoyl dehydrogenase: WJ12_06080, WJ12_10760, WJ12_07445; pyruvate dehydrogenase E2 component (dihydrolipoyllysine-residue acetyltransferase): WJ12_10765, WJ12_09210.
4) Enzyme N6-(dihydrolipoyl)lysine <=> Enzyme N6-(lipoyl)lysine. Reaction R07618 (WJ12_06080, WJ12_10760, WJ12_07445), as in step 6 of module M00009.

Further reactions:
- Oxaloacetate => Phosphoenolpyruvate. GTP + Oxaloacetate <=> GDP + Phosphoenolpyruvate + CO2 (R00431, EC 4.1.1.32). Catalysed by phosphoenolpyruvate carboxykinase (GTP): WJ12_27925.
- Oxaloacetate => Phosphoenolpyruvate. ITP + Oxaloacetate <=> IDP + Phosphoenolpyruvate + CO2 (R00726, EC 4.1.1.32). Catalysed by phosphoenolpyruvate carboxykinase (GTP): WJ12_27925.

Modules complete in this genome:
- Citrate cycle, first carbon oxidation, oxaloacetate => 2-oxoglutarate (M00010)
- Citrate cycle, second carbon oxidation, 2-oxoglutarate => oxaloacetate (M00011)
- Gluconeogenesis, oxaloacetate => fructose-6P (M00003)
- Citrate cycle (TCA cycle, Krebs cycle) (M00009)
- Pyruvate oxidation, pyruvate => acetyl-CoA (M00307)
- Methylcitrate cycle (M00982)
